# Cellular respiration > oxidative phosphorylation > NADH dehydrogenase complex > non-core modules > alpha subcomplex

Organism: Hordeum vulgare
Source: MapMan bin assignment (PLAZA 5.0)

Cellular respiration > oxidative phosphorylation > NADH dehydrogenase complex > non-core modules > alpha subcomplex > component NDUFA1 (1):
Horvu_MOREX_1H01G443600

Cellular respiration > oxidative phosphorylation > NADH dehydrogenase complex > non-core modules > alpha subcomplex > component NDUFA13 (1):
Horvu_MOREX_4H01G412800

Cellular respiration > oxidative phosphorylation > NADH dehydrogenase complex > non-core modules > alpha subcomplex > component NDUFA2 (1):
Horvu_MOREX_2H01G398000

Cellular respiration > oxidative phosphorylation > NADH dehydrogenase complex > non-core modules > alpha subcomplex > component NDUFA3 (1):
Horvu_MOREX_1H01G512400

Cellular respiration > oxidative phosphorylation > NADH dehydrogenase complex > non-core modules > alpha subcomplex > component NDUFA5 (1):
Horvu_MOREX_4H01G285800

Cellular respiration > oxidative phosphorylation > NADH dehydrogenase complex > non-core modules > alpha subcomplex > component NDUFA6 (1):
Horvu_MOREX_2H01G173600

Cellular respiration > oxidative phosphorylation > NADH dehydrogenase complex > non-core modules > alpha subcomplex > component NDUFA7 (1):
Horvu_MOREX_3H01G444900

Cellular respiration > oxidative phosphorylation > NADH dehydrogenase complex > non-core modules > alpha subcomplex > component NDUFA8 (1):
Horvu_MOREX_4H01G305900

Cellular respiration > oxidative phosphorylation > NADH dehydrogenase complex > non-core modules > alpha subcomplex > component NDUFA9 (1):
- Horvu_MOREX_6H01G575700

Cellular respiration > oxidative phosphorylation > NADH dehydrogenase complex > non-core modules > alpha subcomplex > component NDUFA12 (1):
- Horvu_MOREX_1H01G324300

Identifier: 2.4.1.4.1
Parent bin: Cellular respiration > oxidative phosphorylation > NADH dehydrogenase complex > non-core modules
Child terms with annotated genes: Cellular respiration > oxidative phosphorylation > NADH dehydrogenase complex > non-core modules > alpha subcomplex > component NDUFA1 (1); Cellular respiration > oxidative phosphorylation > NADH dehydrogenase complex > non-core modules > alpha subcomplex > component NDUFA13 (1); Cellular respiration > oxidative phosphorylation > NADH dehydrogenase complex > non-core modules > alpha subcomplex > component NDUFA2 (1); Cellular respiration > oxidative phosphorylation > NADH dehydrogenase complex > non-core modules > alpha subcomplex > component NDUFA3 (1); Cellular respiration > oxidative phosphorylation > NADH dehydrogenase complex > non-core modules > alpha subcomplex > component NDUFA5 (1); Cellular respiration > oxidative phosphorylation > NADH dehydrogenase complex > non-core modules > alpha subcomplex > component NDUFA6 (1); Cellular respiration > oxidative phosphorylation > NADH dehydrogenase complex > non-core modules > alpha subcomplex > component NDUFA7 (1); Cellular respiration > oxidative phosphorylation > NADH dehydrogenase complex > non-core modules > alpha subcomplex > component NDUFA8 (1); Cellular respiration > oxidative phosphorylation > NADH dehydrogenase complex > non-core modules > alpha subcomplex > component NDUFA9 (1); Cellular respiration > oxidative phosphorylation > NADH dehydrogenase complex > non-core modules > alpha subcomplex > component NDUFA12 (1)
